C5-Branched dibasic acid metabolism - Pseudoduganella lutea
KEGG pathway plue00660
Organism: Pseudoduganella lutea (Prokaryotes > Bacteria > Betaproteobacteria > Pseudoduganella)
Derived from the reference map by orthology, which does not show that the pathway is active here.
Only part of this genome's gene assignments is listed here.
Class: Metabolism > Carbohydrate metabolism

## Isoleucine biosynthesis, pyruvate => 2-oxobutanoate (module M00535, partly present)
Step 1: Pyruvate => (R)-2-Methylmalate. Reaction R07399.
Step 2: (R)-2-Methylmalate <=> 2-Methylmaleate. (R)-2-Methylmalate <=> 2-Methylmaleate + H2O (R03896, EC 4.2.1.35). Catalysed by 3-isopropylmalate/(R)-2-methylmalate dehydratase large subunit: leuC (EWM63_20005); 3-isopropylmalate/(R)-2-methylmalate dehydratase small subunit: leuD (EWM63_20015).
Step 3: 2-Methylmaleate <=> D-erythro-3-Methylmalate. 2-Methylmaleate + H2O <=> D-erythro-3-Methylmalate (R03898, EC 4.2.1.35). Catalysed by 3-isopropylmalate/(R)-2-methylmalate dehydratase large subunit: leuC; 3-isopropylmalate/(R)-2-methylmalate dehydratase small subunit: leuD.
Step 4: D-erythro-3-Methylmalate <=> 2-Oxobutanoate. 2-Oxobutanoate + CO2 + NADH + H+ <=> D-erythro-3-Methylmalate + NAD+ (R00994, EC 1.1.1.85). Catalysed by 3-isopropylmalate dehydrogenase: leuB (EWM63_20020).

## Further reactions
* Pyruvate => Parapyruvate. Parapyruvate <=> 2 Pyruvate (R00008, EC 4.1.3.17). Catalysed by 4-hydroxy-4-methyl-2-oxoglutarate aldolase: ligK (EWM63_10040).
* Pyruvate => (S)-2-Acetolactate. (S)-2-Acetolactate + CO2 <=> 2 Pyruvate (R00226, EC 2.2.1.6). Catalysed by acetolactate synthase I/II/III large subunit: EWM63_21040; acetolactate synthase I/III small subunit: ilvN (EWM63_21045).
* Itaconate <=> Itaconyl-CoA. ATP + Itaconate + CoA <=> ADP + Orthophosphate + Itaconyl-CoA (R02404, EC 6.2.1.5). Catalysed by succinyl-CoA synthetase alpha subunit: sucD (EWM63_15780).
